Lipoic acid metabolism - Spiroplasma helicoides
KEGG pathway shj00785
Organism: Spiroplasma helicoides (Prokaryotes > Bacteria > Mycoplasmatota > Spiroplasma)
Genes are placed on KEGG's reference pathway by orthology. The organism may not use every step.
Class: Metabolism > Metabolism of cofactors and vitamins

## Pyruvate oxidation, pyruvate => acetyl-CoA (module M00307, complete in this genome)
1. Pyruvate + Thiamin diphosphate => 2-(alpha-Hydroxyethyl)thiamine diphosphate. Pyruvate + Thiamin diphosphate <=> 2-(alpha-Hydroxyethyl)thiamine diphosphate + CO2 (R00014, EC 1.2.4.1). Catalysed by pyruvate dehydrogenase E1 component subunit alpha: pdhA (SHELI_v1c10710); pyruvate dehydrogenase E1 component subunit beta: pdhB (SHELI_v1c10700).
2. 2-(alpha-Hydroxyethyl)thiamine diphosphate + Enzyme N6-(lipoyl)lysine <=> [Dihydrolipoyllysine-residue acetyltransferase] S-acetyldihydrolipoyllysine + Thiamin diphosphate (R03270, EC 1.2.4.1). Catalysed by pyruvate dehydrogenase E1 component subunit alpha: pdhA; pyruvate dehydrogenase E1 component subunit beta: pdhB.
3. [Dihydrolipoyllysine-residue acetyltransferase] S-acetyldihydrolipoyllysine => Acetyl-CoA + Enzyme N6-(dihydrolipoyl)lysine. Acetyl-CoA + Enzyme N6-(dihydrolipoyl)lysine <=> CoA + [Dihydrolipoyllysine-residue acetyltransferase] S-acetyldihydrolipoyllysine (R02569, EC 2.3.1.12). Catalysed by pyruvate dehydrogenase E2 component (dihydrolipoyllysine-residue acetyltransferase): pdhC (SHELI_v1c10690).
Alternative to steps 1-3: Pyruvate => Acetyl-CoA. Pyruvate + CoA + NAD+ <=> Acetyl-CoA + CO2 + NADH + H+ (R00209, EC 1.2.1.104). Catalysed by pyruvate dehydrogenase E1 component subunit alpha: pdhA; pyruvate dehydrogenase E1 component subunit beta: pdhB; dihydrolipoyl dehydrogenase: pdhD (SHELI_v1c10680); pyruvate dehydrogenase E2 component (dihydrolipoyllysine-residue acetyltransferase): pdhC.
4. Enzyme N6-(dihydrolipoyl)lysine <=> Enzyme N6-(lipoyl)lysine. Enzyme N6-(dihydrolipoyl)lysine + NAD+ <=> Enzyme N6-(lipoyl)lysine + NADH + H+ (R07618, EC 1.8.1.4). Catalysed by dihydrolipoyl dehydrogenase: pdhD.

## Further reactions
Dihydrolipoylprotein <=> Lipoylprotein. Dihydrolipoylprotein + NAD+ <=> Lipoylprotein + NADH + H+ (R03815, EC 1.8.1.4). Catalysed by dihydrolipoyl dehydrogenase: pdhD.
(R)-Lipoate => Lipoyl-AMP. ATP + (R)-Lipoate <=> Diphosphate + Lipoyl-AMP (R07770, EC 6.3.1.20). Catalysed by lipoate---protein ligase: lplA (SHELI_v1c10720).
Octanoic acid => [Lipoyl-carrier protein E2]-N6-octanoyl-L-lysine. ATP + Octanoic acid + Lipoyl-carrier protein E2 <=> [Lipoyl-carrier protein E2]-N6-octanoyl-L-lysine + AMP + Diphosphate (R12429, EC 6.3.1.20). Catalysed by lipoate---protein ligase: lplA.
(R)-Lipoate => Lipoylprotein. ATP + (R)-Lipoate + Glycine cleavage system H <=> Lipoylprotein + AMP + Diphosphate (R12433, EC 6.3.1.20). Catalysed by lipoate---protein ligase: lplA.
Dihydrolipoate => Dihydrolipoyl-AMP. ATP + Dihydrolipoate <=> Dihydrolipoyl-AMP + Diphosphate (R12434). Catalysed by lipoate---protein ligase: lplA.
(R)-Lipoate => Enzyme N6-(lipoyl)lysine. ATP + (R)-Lipoate + Lipoyl-carrier protein E2 <=> Enzyme N6-(lipoyl)lysine + AMP + Diphosphate (R12449, EC 6.3.1.20). Catalysed by lipoate---protein ligase: lplA.

## Modules complete in this genome
Pyruvate oxidation, pyruvate => acetyl-CoA (M00307)
